One subsystem of ecModel (Yeast-Species-GEMs, ec_Lachancea_fermentati_GEM), a genome-scale metabolic model of Lachancea fermentati: 16 reactions and 1 gene.

1. PI 4,5-P2 phospholipase C (1-16:0, 2-16:1), cytoplasm (No1)
   H2O + 1-phosphatidyl-1D-myo-inositol 4,5-bisphosphate (1-16:0, 2-16:1) + 3.2023e-07 prot_A0A1G4MC81 => H+ + diglyceride (1-16:0, 2-16:1) + 1D-myo-inositol 1,4,5-trisphosphate  (cytoplasm)
   Genes: PLC1

2. PI 4,5-P2 phospholipase C (1-16:1, 2-16:1), cytoplasm (No1)
   H2O + 1-phosphatidyl-1D-myo-inositol 4,5-bisphosphate (1-16:1, 2-16:1) + 3.2023e-07 prot_A0A1G4MC81 => H+ + 1D-myo-inositol 1,4,5-trisphosphate + diglyceride (1-16:1, 2-16:1)  (cytoplasm)
   Genes: PLC1

3. PI 4,5-P2 phospholipase C (1-18:0, 2-16:1), cytoplasm (No1)
   H2O + 1-phosphatidyl-1D-myo-inositol 4,5-bisphosphate (1-18:0, 2-16:1) + 3.2023e-07 prot_A0A1G4MC81 => H+ + 1D-myo-inositol 1,4,5-trisphosphate + diglyceride (1-18:0, 2-16:1)  (cytoplasm)
   Genes: PLC1

4. PI 4,5-P2 phospholipase C (1-18:1, 2-16:1), cytoplasm (No1)
   H2O + 1-phosphatidyl-1D-myo-inositol 4,5-bisphosphate (1-18:1, 2-16:1) + 3.2023e-07 prot_A0A1G4MC81 => H+ + 1D-myo-inositol 1,4,5-trisphosphate + diglyceride (1-18:1, 2-16:1)  (cytoplasm)
   Genes: PLC1

5. PI 4,5-P2 phospholipase C (1-16:0, 2-18:1), cytoplasm (No1)
   H2O + 1-phosphatidyl-1D-myo-inositol 4,5-bisphosphate (1-16:0, 2-18:1) + 3.2023e-07 prot_A0A1G4MC81 => H+ + 1D-myo-inositol 1,4,5-trisphosphate + diglyceride (1-16:0, 2-18:1)  (cytoplasm)
   Genes: PLC1

6. PI 4,5-P2 phospholipase C (1-16:1, 2-18:1), cytoplasm (No1)
   H2O + 1-phosphatidyl-1D-myo-inositol 4,5-bisphosphate (1-16:1, 2-18:1) + 3.2023e-07 prot_A0A1G4MC81 => H+ + 1D-myo-inositol 1,4,5-trisphosphate + diglyceride (1-16:1, 2-18:1)  (cytoplasm)
   Genes: PLC1

7. PI 4,5-P2 phospholipase C (1-18:0, 2-18:1), cytoplasm (No1)
   H2O + 1-phosphatidyl-1D-myo-inositol 4,5-bisphosphate (1-18:0, 2-18:1) + 3.2023e-07 prot_A0A1G4MC81 => H+ + 1D-myo-inositol 1,4,5-trisphosphate + diglyceride (1-18:0, 2-18:1)  (cytoplasm)
   Genes: PLC1

8. PI 4,5-P2 phospholipase C (1-18:1, 2-18:1), cytoplasm (No1)
   H2O + 1-phosphatidyl-1D-myo-inositol 4,5-bisphosphate (1-18:1, 2-18:1) + 3.2023e-07 prot_A0A1G4MC81 => H+ + 1D-myo-inositol 1,4,5-trisphosphate + diglyceride (1-18:1, 2-18:1)  (cytoplasm)
   Genes: PLC1

9. PI 4,5-P2 phospholipase C (1-16:0, 2-16:1), nucleus (No1)
   H2O [nucleus] + 1-phosphatidyl-1D-myo-inositol 4,5-bisphosphate (1-16:0, 2-16:1) [nucleus] + 3.2023e-07 prot_A0A1G4MC81 [cytoplasm] => 1D-myo-inositol 1,4,5-trisphosphate [nucleus] + H+ [nucleus] + diglyceride (1-16:0, 2-16:1) [nucleus]
   Genes: PLC1

10. PI 4,5-P2 phospholipase C (1-16:1, 2-16:1), nucleus (No1)
   H2O [nucleus] + 1-phosphatidyl-1D-myo-inositol 4,5-bisphosphate (1-16:1, 2-16:1) [nucleus] + 3.2023e-07 prot_A0A1G4MC81 [cytoplasm] => 1D-myo-inositol 1,4,5-trisphosphate [nucleus] + H+ [nucleus] + diglyceride (1-16:1, 2-16:1) [nucleus]
   Genes: PLC1

11. PI 4,5-P2 phospholipase C (1-18:0, 2-16:1), nucleus (No1)
   H2O [nucleus] + 1-phosphatidyl-1D-myo-inositol 4,5-bisphosphate (1-18:0, 2-16:1) [nucleus] + 3.2023e-07 prot_A0A1G4MC81 [cytoplasm] => 1D-myo-inositol 1,4,5-trisphosphate [nucleus] + H+ [nucleus] + diglyceride (1-18:0, 2-16:1) [nucleus]
   Genes: PLC1

12. PI 4,5-P2 phospholipase C (1-18:1, 2-16:1), nucleus (No1)
   H2O [nucleus] + 1-phosphatidyl-1D-myo-inositol 4,5-bisphosphate (1-18:1, 2-16:1) [nucleus] + 3.2023e-07 prot_A0A1G4MC81 [cytoplasm] => 1D-myo-inositol 1,4,5-trisphosphate [nucleus] + H+ [nucleus] + diglyceride (1-18:1, 2-16:1) [nucleus]
   Genes: PLC1

13. PI 4,5-P2 phospholipase C (1-16:0, 2-18:1), nucleus (No1)
   H2O [nucleus] + 1-phosphatidyl-1D-myo-inositol 4,5-bisphosphate (1-16:0, 2-18:1) [nucleus] + 3.2023e-07 prot_A0A1G4MC81 [cytoplasm] => 1D-myo-inositol 1,4,5-trisphosphate [nucleus] + H+ [nucleus] + diglyceride (1-16:0, 2-18:1) [nucleus]
   Genes: PLC1

14. PI 4,5-P2 phospholipase C (1-16:1, 2-18:1), nucleus (No1)
   H2O [nucleus] + 1-phosphatidyl-1D-myo-inositol 4,5-bisphosphate (1-16:1, 2-18:1) [nucleus] + 3.2023e-07 prot_A0A1G4MC81 [cytoplasm] => 1D-myo-inositol 1,4,5-trisphosphate [nucleus] + H+ [nucleus] + diglyceride (1-16:1, 2-18:1) [nucleus]
   Genes: PLC1

15. PI 4,5-P2 phospholipase C (1-18:0, 2-18:1), nucleus (No1)
   H2O [nucleus] + 1-phosphatidyl-1D-myo-inositol 4,5-bisphosphate (1-18:0, 2-18:1) [nucleus] + 3.2023e-07 prot_A0A1G4MC81 [cytoplasm] => 1D-myo-inositol 1,4,5-trisphosphate [nucleus] + H+ [nucleus] + diglyceride (1-18:0, 2-18:1) [nucleus]
   Genes: PLC1

16. PI 4,5-P2 phospholipase C (1-18:1, 2-18:1), nucleus (No1)
   H2O [nucleus] + 1-phosphatidyl-1D-myo-inositol 4,5-bisphosphate (1-18:1, 2-18:1) [nucleus] + 3.2023e-07 prot_A0A1G4MC81 [cytoplasm] => 1D-myo-inositol 1,4,5-trisphosphate [nucleus] + H+ [nucleus] + diglyceride (1-18:1, 2-18:1) [nucleus]
   Genes: PLC1

Subsystem: AGE-RAGE signaling pathway in diabetic complications